# Cytoskeleton organisation > nuclear dynamics

Organism: Prasinoderma coloniale
Source: MapMan bin assignment (PLAZA 5.0)

Cytoskeleton organisation > nuclear dynamics > nuclear movement (1):
PRCOL_00004494

Identifier: 20.4
Parent bin: Cytoskeleton organisation
Child terms with annotated genes: Cytoskeleton organisation > nuclear dynamics > nuclear movement (1)
